Organism: Nocardia cerradoensis. Proteins placed by automatic annotation (unreviewed entries).

Other members. Genes: pafA (B7C42_04808, A0A231H260)

Pathway: protein pupylation (protein modification) in Nocardia cerradoensis.
